One subsystem of Photobacterium_phosphoreum_S39_bc34 (TheMEMOLab/SalmonMicrobialGenomeAtlas_SMGA), a genome-scale metabolic model of Photobacterium phosphoreum: 22 reactions and 15 genes.

- 2-Octaprenyl-3-methyl-6-methoxy-1,4-benzoquinone + Nicotinamide adenine dinucleotide phosphate - reduced + O2 -> Water + Nicotinamide adenine dinucleotide phosphate + 2-Octaprenyl-3-methyl-5-hydroxy-6-methoxy-1,4-benzoquinone in the cytosol. oxidoreductase, encoded by Photobacterium_phosphoreum_S39_bc34__testmultiplegenomes.RAST.CDS.2502.
- S-Adenosyl-L-methionine + 2-Octaprenyl-3-methyl-5-hydroxy-6-methoxy-1,4-benzoquinone <-> S-Adenosyl-L-homocysteine + Ubiquinone-8 in the cytosol. 3-demethylubiquinone-9 3-o-methyltransferase, encoded by Photobacterium_phosphoreum_S39_bc34__testmultiplegenomes.RAST.CDS.822 or Photobacterium_phosphoreum_S39_bc34__testmultiplegenomes.RAST.CDS.822.
- chorismate -> 4-hydroxybenzoate + Pyruvate in the cytosol. Chorismate pyruvate lyase (EC 4.1.3.40), encoded by Photobacterium_phosphoreum_S39_bc34__testmultiplegenomes.RAST.CDS.1952.
- 4-hydroxybenzoate + all-trans-Octaprenyl diphosphate -> 3-Octaprenyl-4-hydroxybenzoate + Diphosphate in the cytosol. Hydroxybenzoate octaprenyltransferase (EC 2.5.1.39), encoded by Photobacterium_phosphoreum_S39_bc34__testmultiplegenomes.RAST.CDS.1953.
- 3-Octaprenyl-4-hydroxybenzoate + proton -> 2-Octaprenylphenol + Carbon dioxide in the cytosol. Octaprenyl-hydroxybenzoate decarboxylase (EC 4.1.1.98), encoded by Photobacterium_phosphoreum_S39_bc34__testmultiplegenomes.RAST.CDS.1899.
- 2-Octaprenylphenol + proton + Nicotinamide adenine dinucleotide phosphate - reduced + O2 -> 2-Octaprenyl-6-hydroxyphenol + Water + Nicotinamide adenine dinucleotide phosphate in the cytosol. R04987, encoded by Photobacterium_phosphoreum_S39_bc34__testmultiplegenomes.RAST.CDS.2308.
- 2-Octaprenyl-6-hydroxyphenol + S-Adenosyl-L-methionine -> 2-Octaprenyl-6-methoxyphenol + S-Adenosyl-L-homocysteine + proton in the cytosol. 2-octaprenyl-6-hydroxyphenol methylase (EC 2.1.1.222), encoded by Photobacterium_phosphoreum_S39_bc34__testmultiplegenomes.RAST.CDS.822 or Photobacterium_phosphoreum_S39_bc34__testmultiplegenomes.RAST.CDS.822.
- 2-Octaprenyl-6-methoxyphenol + 2 ATP + 3 Water + Nicotinamide adenine dinucleotide -> 2-Octaprenyl-6-methoxy-1,4-benzoquinol + 2 ADP + 3 proton + Nicotinamide adenine dinucleotide - reduced + 2 hydrogenphosphate in the cytosol. 2-octaprenyl-6-methoxyphenol hydroxylase (anaerobic), no gene assigned.
- 2-Octaprenyl-6-methoxy-1,4-benzoquinol + S-Adenosyl-L-methionine -> 2-Octaprenyl-3-methyl-6-methoxy- 1,4-benzoquinol + S-Adenosyl-L-homocysteine + proton in the cytosol. 2-Octaprenyl-6-methoxy-benzoquinol methylase (EC 2.1.1.201), encoded by Photobacterium_phosphoreum_S39_bc34__testmultiplegenomes.RAST.CDS.1775.
- 2-Octaprenyl-3-methyl-6-methoxy- 1,4-benzoquinol + 2 ATP + 3 Water + Nicotinamide adenine dinucleotide -> 2-Octaprenyl-3-methyl-5-hydroxy-6-methoxy-1,4-benzoquinol + 2 ADP + 3 proton + Nicotinamide adenine dinucleotide - reduced + 2 hydrogenphosphate in the cytosol. 2-Octaprenyl-3-methyl-6-methoxy-1,4-benzoquinol hydroxylase (anaerobic), no gene assigned.
- 2-Octaprenyl-3-methyl-5-hydroxy-6-methoxy-1,4-benzoquinol + S-Adenosyl-L-methionine -> S-Adenosyl-L-homocysteine + proton + Ubiquinol-8 in the cytosol. 3-Dimethylubiquinonol 3-methyltransferase (EC 2.1.1.64), encoded by Photobacterium_phosphoreum_S39_bc34__testmultiplegenomes.RAST.CDS.822.
- 2-Octaprenyl-6-methoxyphenol + Nicotinamide adenine dinucleotide phosphate - reduced + O2 -> 2-Octaprenyl-6-methoxy-1,4-benzoquinone + Water + proton + Nicotinamide adenine dinucleotide phosphate in the cytosol. rxn03396, encoded by Photobacterium_phosphoreum_S39_bc34__testmultiplegenomes.RAST.CDS.2307.
- 2-Octaprenylphenol + 2 ATP + 3 Water + Nicotinamide adenine dinucleotide -> 2-Octaprenyl-6-hydroxyphenol + 2 ADP + 3 proton + Nicotinamide adenine dinucleotide - reduced + 2 hydrogenphosphate in the cytosol. 2-Octaprenylphenol hydroxylase (anaerobic), no gene assigned.
- chorismate <-> Isochorismate in the cytosol. isochorismate synthase (EC 5.4.4.2), encoded by Photobacterium_phosphoreum_S39_bc34__testmultiplegenomes.RAST.CDS.2676 or Photobacterium_phosphoreum_S39_bc34__testmultiplegenomes.RAST.CDS.2676.
- 2-Oxoglutarate + proton + Isochorismate -> 2-Succinyl-5-enolpyruvyl-6-hydroxy-3-cyclohexene-1-carboxylate + Carbon dioxide in the cytosol. 2-succinyl-5-enolpyruvyl-6-hydroxy-3-cyclohexene-1-carboxylic-acid synthase, encoded by Photobacterium_phosphoreum_S39_bc34__testmultiplegenomes.RAST.CDS.2677.
- 2-Succinyl-5-enolpyruvyl-6-hydroxy-3-cyclohexene-1-carboxylate -> 2-Succinyl-6-hydroxy-2,4-cyclohexadiene-1-carboxylate + Pyruvate in the cytosol. 2-succinyl-6-hydroxy-2,4-cyclohexadiene-1-carboxylate synthase (EC 4.2.99.20), encoded by Photobacterium_phosphoreum_S39_bc34__testmultiplegenomes.RAST.CDS.2678.
- 2-Succinyl-6-hydroxy-2,4-cyclohexadiene-1-carboxylate -> Water + o-Succinylbenzoate in the cytosol. O-succinylbenzoate-CoA synthase (EC 4.2.1.113), encoded by Photobacterium_phosphoreum_S39_bc34__testmultiplegenomes.RAST.CDS.2679.
- ATP + Coenzyme A + o-Succinylbenzoate -> AMP + Diphosphate + O-Succinylbenzoyl-CoA in the cytosol. o-succinylbenzoate-CoA ligase (EC 6.2.1.26), encoded by Photobacterium_phosphoreum_S39_bc34__testmultiplegenomes.RAST.CDS.2680.
- proton + O-Succinylbenzoyl-CoA -> 1,4-Dihydroxy-2-naphthoyl-CoA + Water in the cytosol. 1,4-dihydroxy-2-naphthoyl-CoA synthase, encoded by Photobacterium_phosphoreum_S39_bc34__testmultiplegenomes.RAST.CDS.472.
- O-Succinylbenzoyl-CoA -> Coenzyme A + 1,4-Dihydroxy-2-naphthoate in the cytosol. naphthoate synthase (EC 4.1.3.36), encoded by Photobacterium_phosphoreum_S39_bc34__testmultiplegenomes.RAST.CDS.472.
- 1,4-Dihydroxy-2-naphthoate + proton + all-trans-Octaprenyl diphosphate -> 2-Demethylmenaquinol 8 + Carbon dioxide + Diphosphate in the cytosol. 1,4-dihydroxy-2-naphthoate octaprenyltransferase (EC 2.5.1.74), encoded by Photobacterium_phosphoreum_S39_bc34__testmultiplegenomes.RAST.CDS.2037.
- 2-Demethylmenaquinol 8 + S-Adenosyl-L-methionine -> S-Adenosyl-L-homocysteine + proton + Menaquinol 8 in the cytosol. S-adenosylmethione:2-demthylmenaquinole methyltransferase (menaquinone 8) (EC 2.1.1.163), encoded by Photobacterium_phosphoreum_S39_bc34__testmultiplegenomes.RAST.CDS.1775.

Genes: Photobacterium_phosphoreum_S39_bc34__testmultiplegenomes.RAST.CDS.2502, Photobacterium_phosphoreum_S39_bc34__testmultiplegenomes.RAST.CDS.1775, Photobacterium_phosphoreum_S39_bc34__testmultiplegenomes.RAST.CDS.1952, Photobacterium_phosphoreum_S39_bc34__testmultiplegenomes.RAST.CDS.2037, Photobacterium_phosphoreum_S39_bc34__testmultiplegenomes.RAST.CDS.472, Photobacterium_phosphoreum_S39_bc34__testmultiplegenomes.RAST.CDS.822, Photobacterium_phosphoreum_S39_bc34__testmultiplegenomes.RAST.CDS.1953, Photobacterium_phosphoreum_S39_bc34__testmultiplegenomes.RAST.CDS.2676, Photobacterium_phosphoreum_S39_bc34__testmultiplegenomes.RAST.CDS.2308, Photobacterium_phosphoreum_S39_bc34__testmultiplegenomes.RAST.CDS.1899, Photobacterium_phosphoreum_S39_bc34__testmultiplegenomes.RAST.CDS.2307, Photobacterium_phosphoreum_S39_bc34__testmultiplegenomes.RAST.CDS.2677, Photobacterium_phosphoreum_S39_bc34__testmultiplegenomes.RAST.CDS.2678, Photobacterium_phosphoreum_S39_bc34__testmultiplegenomes.RAST.CDS.2680, Photobacterium_phosphoreum_S39_bc34__testmultiplegenomes.RAST.CDS.2679

Subsystem: Ubiquinone and other terpenoid-quinone biosynthesis